# BASAL_TRANSCRIPTION_FACTORS

Organism: Gossypium arboreum
Source: PlantGSEA

ko03022 Basal transcription factors

Genes (53):
- Cotton_A_01137
- Cotton_A_01176
- Cotton_A_01734
- Cotton_A_02314
- Cotton_A_02547
- Cotton_A_02944
- Cotton_A_03238
- Cotton_A_03547
- Cotton_A_03889
- Cotton_A_05251
- Cotton_A_05523
- Cotton_A_07085
- Cotton_A_07834
- Cotton_A_08228
- Cotton_A_08525
- Cotton_A_08529
- Cotton_A_09992
- Cotton_A_11566
- Cotton_A_11992
- Cotton_A_12120
- Cotton_A_12296
- Cotton_A_12892
- Cotton_A_13038
- Cotton_A_13039
- Cotton_A_14634
- Cotton_A_14727
- Cotton_A_15025
- Cotton_A_16103
- Cotton_A_16186
- Cotton_A_16369
- Cotton_A_16670
- Cotton_A_16689
- Cotton_A_16855
- Cotton_A_16946
- Cotton_A_18750
- Cotton_A_19206
- Cotton_A_19666
- Cotton_A_19868
- Cotton_A_20507
- Cotton_A_20731
- Cotton_A_22412
- Cotton_A_22580
- Cotton_A_24016
- Cotton_A_24067
- Cotton_A_27228
- Cotton_A_27620
- Cotton_A_28011
- Cotton_A_28759
- Cotton_A_29309
- Cotton_A_30492
- Cotton_A_32412
- Cotton_A_33141
- Cotton_A_35278
